Organism: Zea mays
Source: MapMan bin assignment (MapMan store resource 537)

ABC1 family (48):
LOC100037760, LOC100125659, LOC100191944, LOC100194270, LOC100274005, LOC100274125, LOC100279858, LOC100285409, LOC100381832, LOC100382746, LOC100383541, LOC100383831, LOC100384057, LOC100502226, LOC103627277, LOC103632317, LOC103634613, LOC103635154, LOC103635286, LOC103635287, LOC103636202, LOC103637972, LOC103641772, LOC103641937, LOC103642016,
LOC103642112, LOC103644583, LOC103645864, LOC103645927, LOC103646012, LOC103646496, LOC103646847, LOC103647342, LOC103648828, LOC103650065, LOC103650682, LOC103650860, LOC103651302, LOC103651638, LOC103652531, LOC103654853, LOC103655210, LOC109941983, LOC118476746, LOC542680, Zm00001d024600, Zm00001d041997, Zm00001d045279

ABC2 family (56):
Zm00001d019961 LOC103629823 LOC100285145 LOC100282890 LOC100501607 LOC100280909 LOC103636060 LOC103651251 LOC103627899 LOC103646769 LOC103632221 LOC100280733 LOC103633239 LOC100502270 LOC103635032 LOC103638587 LOC100501068 LOC103636062 LOC103638541 LOC100384044 LOC103643524 LOC103646334 LOC100281707 LOC103643314 LOC103627118
LOC100281487 LOC103632597 LOC103652678 LOC100285138 LOC103652783 LOC100279509 LOC103632635 Zm00001d031724 LOC103641492 LOC103651594 LOC103640479 LOC100216600 LOC100281534 LOC100278788 LOC100281598 LOC103653413 LOC103629799 LOC103654816 LOC103654810 LOC100384030 LOC103640746 LOC103651606 LOC103632890 LOC103627122 LOC100194127
LOC103636522 LOC103654425 LOC100286184 LOC100194100 LOC100384206 LOC100273600

MapMan bin: Solute transport > primary active transport > ABC superfamily
Identifier: 24.1.3
Parent bin: Solute transport > primary active transport
Child terms with annotated genes: Solute transport > primary active transport > ABC superfamily > ABC1 family (48); Solute transport > primary active transport > ABC superfamily > ABC2 family (56)
